Organism: Rattus norvegicus (translated from human by orthology)

Regulation collected from pathway and interaction resources:
1. Cebpb (CCAAT/enhancer-binding protein beta) induces transcription of [this gene product] [ExTRI, NTNU.Curated; PMID 22722334]
2. Transcription factors without a cited paper, each regulates transcription of [this gene product]: E2f4 [PAZAR, RegNetwork, TRED, DoRothEA confidence A]
3. Binding partners, no direction known: A6IW42 [HINT, IntAct; PMID 17417653, 17545466, 17652513, 21705323, 27592030, 32453425, 33961781, 34694004, 34700328, 37506699, 38413589]

Target: Gins1
Identifier: A6KHH3